Protein biosynthesis > ribosome biogenesis > small ribosomal subunit (SSU) > SSU processome > pre-40S ribosomal subunit nuclear assembly > UtpB module > assembly factor (UTP12)
Prasinoderma coloniale, MapMan bin assignment (PLAZA 5.0)

Identifier: 17.1.3.2.1.3.3
Parent bin: Protein biosynthesis > ribosome biogenesis > small ribosomal subunit (SSU) > SSU processome > pre-40S ribosomal subunit nuclear assembly > UtpB module

Genes assigned to this bin (1):
- PRCOL_00001463
